Redox homeostasis > hydrogen peroxide removal > ascorbate-glutathione cycle
Arabidopsis thaliana, MapMan bin assignment (Mercator4 X4, Ensembl Plants 39)

Identifier: 10.4.1
Parent bin: Redox homeostasis > hydrogen peroxide removal
Child terms with annotated genes: Redox homeostasis > hydrogen peroxide removal > ascorbate-glutathione cycle > ascorbate peroxidase (APX) (7); Redox homeostasis > hydrogen peroxide removal > ascorbate-glutathione cycle > monodehydroascorbate reductase (MDAR) (4); Redox homeostasis > hydrogen peroxide removal > ascorbate-glutathione cycle > dehydroascorbate reductase (DHAR) (2); Redox homeostasis > hydrogen peroxide removal > ascorbate-glutathione cycle > glutathione reductase (GR) (1)

Redox homeostasis > hydrogen peroxide removal > ascorbate-glutathione cycle > ascorbate peroxidase (APX) (7):
- APX2 (ascorbate peroxidase 2)
- TL29 (ascorbate peroxidase 4)
- APX1 (ascorbate peroxidase 1)
- APX5 (ascorbate peroxidase 5)
- SAPX (stromal ascorbate peroxidase)
- TAPX (thylakoidal ascorbate peroxidase)
- APX6 (ascorbate peroxidase 6)

Redox homeostasis > hydrogen peroxide removal > ascorbate-glutathione cycle > monodehydroascorbate reductase (MDAR) (4):
- ATMDAR2 (Pyridine nucleotide-disulfide oxidoreductase family protein)
- MDAR1 (monodehydroascorbate reductase 1)
- MDAR6 (monodehydroascorbate reductase 6)
- MDHAR (monodehydroascorbate reductase)

Redox homeostasis > hydrogen peroxide removal > ascorbate-glutathione cycle > dehydroascorbate reductase (DHAR) (2):
- DHAR1 (dehydroascorbate reductase)
- AT1G19550 (Glutathione S-transferase family protein)

Redox homeostasis > hydrogen peroxide removal > ascorbate-glutathione cycle > glutathione reductase (GR) (1):
GR1
